Organism: Pan troglodytes

Ligands in cell-cell communication lists:
DHH: listed by ConnectomeDB2025; inferred from the human pair; PMID 10050855
IHH: listed by ConnectomeDB2025; inferred from the human pair; PMID 10050855
SHH: listed by ConnectomeDB2025; inferred from the human pair; PMID 10050855

Receptor: HHIP